Pyrimidine metabolism in unclassified Gordonibacter (metagenomic species pangenome msp_1140)
Subsystem of Gut microbiome atlas model msp_1140, a genome-scale metabolic model of unclassified Gordonibacter (metagenomic species pangenome msp_1140). It holds 23 reactions.
The model file names no subsystems; reactions are grouped by the subsystem or pathway that their identifiers have in BiGG, VMH, KEGG or MetaCyc, so a group may be only a fragment of its pathway.

reaction | equation | compartment | EC | gene rule | PMID
rxn00362: Cytidine-5'-monophosphate phosphoribo(deoxyribo)hydrolase | H2O + CMP ⇌ ribose-5-phosphate + Cytosine | cytosol | 3.2.2.10 | - | -
rxn01541: Cytidine ribohydrolase | H2O + Cytidine ⇌ D-Ribose + Cytosine | cytosol | 3.2.2.8 | - | -
rxn00797: Uridine ribohydrolase | H2O + Uridine ⇌ Uracil + D-Ribose | cytosol | 3.2.2.3, 3.2.2.8 | - | -
rxn00711: UMP:pyrophosphate phosphoribosyltransferase | Uracil + PRPP → PPi + UMP | cytosol | 2.4.2.9 | - | -
rxn00119: ATP:nucleoside-phosphate phosphotransferase | ATP + UMP ⇌ ADP + UDP | cytosol | 2.7.4.4, 2.7.4.14, 2.7.4.22, 2.7.4.- | - | -
rxn00710: Orotidine-5'-phosphate carboxy-lyase | H+ + Orotidylic acid ⇌ CO2 + UMP | cytosol | 4.1.1.23 | - | -
rxn01366: Uridine:orthophosphate ribosyltransferase | Phosphate + H+ + Uridine ⇌ Uracil + Ribose 1-phosphate | cytosol | 2.4.2.2, 2.4.2.3 | - | -
rxn01799: deoxyuridine:orthophosphate 2-deoxy-D-ribosyltransferase | Phosphate + H+ + Deoxyuridine ⇌ Uracil + deoxyribose-1-phosphate | cytosol | 2.4.2.1, 2.4.2.4, 2.4.2.23, 2.4.2.2 | - | -
rxn00364: ATP:CMP phosphotransferase | ATP + CMP ⇌ ADP + CDP | cytosol | 2.7.4.14 | - | -
rxn00410: UTP:ammonia ligase(ADP-forming) | ATP + NH3 + UTP ⇌ ADP + Phosphate + CTP + 2 H+ | cytosol | 6.3.4.2 | - | -
rxn00412: UTP:ammonia ligase(ADP-forming) | H2O + ATP + L-Glutamine + UTP → ADP + Phosphate + L-Glutamate + CTP + 2 H+ | cytosol | 6.3.4.2 | - | -
rxn00414: Carbon-dioxide:L-glutamine amido-ligase (ADP-forming, | H2O + 2 ATP + L-Glutamine + H2CO3 → 2 ADP + Phosphate + L-Glutamate + H+ + Carbamoylphosphate | cytosol | 6.3.5.5 | - | -
rxn01018: Carbamoyl-phosphate:L-aspartate carbamoyltransferase | L-Aspartate + Carbamoylphosphate → Phosphate + 2 H+ + N-Carbamoyl-L-aspartate | cytosol | 2.1.3.2 | - | -
rxn01465: (S)-Dihydroorotate amidohydrolase | H2O + S-Dihydroorotate ⇌ H+ + N-Carbamoyl-L-aspartate | cytosol | 3.5.2.3 | - | -
rxn01362: Orotidine-5'-phosphate:pyrophosphate phosphoribosyltransferase | PRPP + Orotate → PPi + Orotidylic acid | cytosol | 2.4.2.10 | - | -
rxn01513: ATP:dTMP phosphotransferase | ATP + dTMP ⇌ ADP + dTDP | cytosol | 2.7.4.12, 2.7.4.9 | - | -
rxn01626: 5,6-Dihydrouracil amidohydrolase | H2O + Hydrouracil → H+ + 3-Ureidopropanoate | cytosol | 3.5.2.2 | - | -
rxn00654: N-Carbamoyl-beta-alanine amidohydrolase | H2O + 2 H+ + 3-Ureidopropanoate → CO2 + NH3 + beta-Alanine | cytosol | 3.5.1.6 | - | -
rxn02190: 5,6-Dihydrothymine amidohydrolase | H2O + Dihydrothymine → H+ + 3-Ureidoisobutyrate | cytosol | 3.5.2.2 | - | -
rxn03188: 3-Ureidoisobutyrate amidohydrolase | H2O + 2 H+ + 3-Ureidoisobutyrate → CO2 + NH3 + 3-Aminoisobutanoate | cytosol | 3.5.1.6 | - | -
rxn05236: Ribonucleotide reductase: UTP | UTP + trdrd → H2O + dUTP + trdox | cytosol | 1.17.4.2 | - | -
rxn01519: dUTP nucleotidohydrolase | H2O + dUTP → PPi + dUMP | cytosol | 3.6.1.19, 3.6.1.23 | - | -
rxn05289: TRDR | NADP + trdrd → NADPH + H+ + trdox | cytosol | 1.6.4.5, 1.8.1.9 | - | -